Organism: Rhodohalobacter barkolensis. Proteins placed by automatic annotation (unreviewed entries).

Sub-pathway: dUMP from dCTP (dUTP route)
Step 2 of 2: dUTP diphosphatase (EC 3.6.1.23). Genes: dut (CWD77_06060, A0A2N0VLE2)
  dUTP + H2O = dUMP + diphosphate + H(+) [RHEA:10248]

Pathway: dUMP biosynthesis (pyrimidine metabolism) in Rhodohalobacter barkolensis.
